Organism: Glycine max
Source: MapMan bin assignment (MapMan store resource 533)

Genes assigned to this bin (2):
- LOC100779259 (vesicle-fusing ATPase)
- LOC100791847 (vesicle-fusing ATPase)

MapMan bin: Vesicle trafficking > multi-pathway trafficking regulation > target membrane fusion > regulation > regulatory ATPase (NSF/SEC18)
Identifier: 22.5.3.2.4
Parent bin: Vesicle trafficking > multi-pathway trafficking regulation > target membrane fusion > regulation
